Organism: Cribrihabitans marinus. Proteins placed by automatic annotation (unreviewed entries).

Sub-pathway: dUMP from dCTP (dUTP route)
Step 2 of 2: dUTP diphosphatase (EC 3.6.1.23). Genes: dut (SAMN05444007_108151, A0A1H7CKD9)
  dUTP + H2O = dUMP + diphosphate + H(+) [RHEA:10248]

Pathway: dUMP biosynthesis (pyrimidine metabolism) in Cribrihabitans marinus.
